Carnitine biosynthesis in Taeniopygia guttata

Class: Amine and polyamine biosynthesis. Proteins placed by automatic annotation (unreviewed entries).

Member: trimethyllysine dioxygenase (EC 1.14.11.8). Genes: TMLHE (H0Z4S0), ENSTGUG00000005397.2 (A0A674GQR4)
  N(6),N(6),N(6)-trimethyl-L-lysine + 2-oxoglutarate + O2 = (3S)-3-hydroxy-N(6),N(6),N(6)-trimethyl-L-lysine + succinate + CO2 [RHEA:14181]
Member: gamma-butyrobetaine dioxygenase (EC 1.14.11.1). Genes: BBOX1 (H0Z5T9)
  4-(trimethylamino)butanoate + 2-oxoglutarate + O2 = carnitine + succinate + CO2 [RHEA:24028]
